Organism: Ananas comosus
Source: PineappleCyc enzyme list, placed on PMN pathways by enzyme name (computationally predicted pathway/genome database)

Reactions in order:
1. a tetrahydrofolate + n-1 H2O => 5,6,7,8-tetrahydrofolate + n-1 L-glutamate (EC 3.4.19.9)
   enzyme: Folatepolyglutamate(n), encoded by Aco006033

Genes (1): Aco006033

The pathway described above is: glutamate removal from folates

Identifier: PWY-2161B
Pathway class: Folate Biosynthesis
Evidence in the reference record: computational

Summary (from the reference record of this pathway):
General Background Folates are required in a variety of reactions (known as one-carbon metabolism) in both bacterial and mammalian tissues, where they act as carriers of one-carbon units in various oxidation states. These one-carbon units are utilized in the biosynthesis of various cellular components, including glycine, methionine, formylmethionine, thymidylate, pantothenate and purine nucleotides. During folate biosynthesis the enzyme EC 6.3.2.12, dihydrofolate synthase, adds an L-glutamate residue to 7,8-dihydropteroate, resulting in 7,8-dihydrofolate monoglutamate, also known as H2PteGlu1. This molecule in turn is reduced by dihydrofolate reductase to tetrahydropteroyl mono-L-glutamate (tetrahydrofolate, H4PteGlu1, or THF) (see superpathway of tetrahydrofolate biosynthesis and salvage). THF can then be converted to several other folate molecules [PMID 11501996] (see folate transformations I). However, most folate molecules are further modified in cells by successive additions of L-glutamate residues, forming folate polyglutamates (or folylpoly-γ-glutamates) (see folate polyglutamylation). Most of the glutamate residues are added by γ-carboxy-linked polyglutamylation via an amide linkage to the γ-carboxylate group of the folate or folate derivative. Since these isopeptide bonds are different from the more common α-carboxyl-linked amide bonds, they are not hydrolyzed by most peptidases or proteases. About This Pathway As vertebrates are not able to synthesize folate in vivo, they are absolutely dependent on nutritional sources, making folate a vitamin. Food folates exist mainly as the polyglutamylated forms N5-methyl-tetrahydrofolate (N5-methyl-H4PteGlun) and N10-formyl-tetrahydrofolate (N10-formyl-H4PteGlun) [PMID 405403]. In animals, during the absorption of food folates, which are usually polyglutamylated, the folate derivatives are hydrolyzed to a mono-glutamate level prior to transport by the enzyme EC 3.4.19.9, γ-glutamyl hydrolase. The monoglutamylated forms are then metabolized within the enterocyte into N5-methyl-tetrahydropteroyl mono-L-glutamate. This monoglutamyl folate coenzyme is the plasma form of the vitamin [PMID 13906633, 2736319], and is transported to peripheral tissues where it is demethylated by the vitamin B12-dependent EC 2.1.1.13, methionine synthase, to monoglutamyl tetrahydrofolate (H4PteGlu1). γ-Glutamyl hydrolases were characterized from multiple sources, and exhibit either endo- or exopeptidase activity, depending on the organism and tissue of origin [PMID 6547136]. In mammals they are often lysosomal with an acidic pH optimum [PMID 2174100]. The enzyme is often sulfhydryl and zinc dependent [PMID 2867095, 2341911], may be heavily glycosylated [PMID 1150668, 8343522], and has molecular mass between 50 and 150 kDa.
